Pathway: Fatty acid degradation - Pseudomonas savastanoi pv. phaseolicola 1448A
KEGG pathway psp00071
Organism: Pseudomonas savastanoi pv. phaseolicola 1448A (Prokaryotes > Bacteria > other Gammaproteobacteria > Pseudomonas)
Projected from a reference pathway through KEGG orthologs, so not all of it need apply to this organism.
Class: Metabolism > Lipid metabolism

[beta-Oxidation (module M00087, complete in this genome)]
Step 1: Palmitoyl-CoA => trans-Hexadec-2-enoyl-CoA. Palmitoyl-CoA + FAD <=> trans-Hexadec-2-enoyl-CoA + FADH2 (R01279, EC 1.3.8.7, 1.3.99.-). Catalysed by acyl-CoA dehydrogenase: PSPPH_2632; acyl-CoA dehydrogenase: PSPPH_1621.
Step 2: trans-Hexadec-2-enoyl-CoA <=> (S)-3-Hydroxyhexadecanoyl-CoA. (S)-3-Hydroxyhexadecanoyl-CoA <=> trans-Hexadec-2-enoyl-CoA + H2O (R04738, EC 4.2.1.17). Catalysed by enoyl-CoA hydratase: PSPPH_2210; 3-hydroxyacyl-CoA dehydrogenase / enoyl-CoA hydratase / 3-hydroxybutyryl-CoA epimerase / enoyl-CoA isomerase: fadB (PSPPH_3210).
Step 3: (S)-3-Hydroxyhexadecanoyl-CoA <=> 3-Oxopalmitoyl-CoA. (S)-3-Hydroxyhexadecanoyl-CoA + NAD+ <=> 3-Oxopalmitoyl-CoA + NADH + H+ (R04737, EC 1.1.1.35). Catalysed by 3-hydroxyacyl-CoA dehydrogenase / enoyl-CoA hydratase / 3-hydroxybutyryl-CoA epimerase / enoyl-CoA isomerase: fadB.
Step 4: 3-Oxopalmitoyl-CoA <=> Tetradecanoyl-CoA + Acetyl-CoA. Tetradecanoyl-CoA + Acetyl-CoA <=> CoA + 3-Oxopalmitoyl-CoA (R03991, EC 2.3.1.16). Catalysed by acetyl-CoA acyltransferase: fadA (PSPPH_3209).
Step 5: Tetradecanoyl-CoA => trans-Tetradec-2-enoyl-CoA. Tetradecanoyl-CoA + FAD <=> trans-Tetradec-2-enoyl-CoA + FADH2 (R03990, EC 1.3.8.7, 1.3.99.-). Catalysed by acyl-CoA dehydrogenase: PSPPH_2632; acyl-CoA dehydrogenase: PSPPH_1621.
Step 6: trans-Tetradec-2-enoyl-CoA <=> (S)-3-Hydroxytetradecanoyl-CoA. (S)-3-Hydroxytetradecanoyl-CoA <=> trans-Tetradec-2-enoyl-CoA + H2O (R04740, EC 4.2.1.17). Catalysed by enoyl-CoA hydratase: PSPPH_2210; 3-hydroxyacyl-CoA dehydrogenase / enoyl-CoA hydratase / 3-hydroxybutyryl-CoA epimerase / enoyl-CoA isomerase: fadB.
Step 7: (S)-3-Hydroxytetradecanoyl-CoA <=> 3-Oxotetradecanoyl-CoA. (S)-3-Hydroxytetradecanoyl-CoA + NAD+ <=> 3-Oxotetradecanoyl-CoA + NADH (R04739, EC 1.1.1.35). Catalysed by 3-hydroxyacyl-CoA dehydrogenase / enoyl-CoA hydratase / 3-hydroxybutyryl-CoA epimerase / enoyl-CoA isomerase: fadB.
Step 8: 3-Oxotetradecanoyl-CoA <=> Lauroyl-CoA + Acetyl-CoA. Lauroyl-CoA + Acetyl-CoA <=> CoA + 3-Oxotetradecanoyl-CoA (R03858, EC 2.3.1.16). Catalysed by acetyl-CoA acyltransferase: fadA.
Step 9: Lauroyl-CoA => 2-trans-Dodecenoyl-CoA. Lauroyl-CoA + FAD <=> 2-trans-Dodecenoyl-CoA + FADH2 (R03857, EC 1.3.8.7, 1.3.99.-). Catalysed by acyl-CoA dehydrogenase: PSPPH_2632; acyl-CoA dehydrogenase: PSPPH_1621.
Step 10: 2-trans-Dodecenoyl-CoA <=> (S)-3-Hydroxydodecanoyl-CoA. (S)-3-Hydroxydodecanoyl-CoA <=> 2-trans-Dodecenoyl-CoA + H2O (R04170, EC 4.2.1.17). Catalysed by enoyl-CoA hydratase: PSPPH_2210; 3-hydroxyacyl-CoA dehydrogenase / enoyl-CoA hydratase / 3-hydroxybutyryl-CoA epimerase / enoyl-CoA isomerase: fadB.
Step 11: (S)-3-Hydroxydodecanoyl-CoA <=> 3-Oxododecanoyl-CoA. (S)-3-Hydroxydodecanoyl-CoA + NAD+ <=> 3-Oxododecanoyl-CoA + NADH + H+ (R04741, EC 1.1.1.35). Catalysed by 3-hydroxyacyl-CoA dehydrogenase / enoyl-CoA hydratase / 3-hydroxybutyryl-CoA epimerase / enoyl-CoA isomerase: fadB.
Step 12: 3-Oxododecanoyl-CoA <=> Decanoyl-CoA + Acetyl-CoA. Decanoyl-CoA + Acetyl-CoA <=> CoA + 3-Oxododecanoyl-CoA (R04742, EC 2.3.1.16). Catalysed by acetyl-CoA acyltransferase: fadA.
Step 13: Decanoyl-CoA => trans-Dec-2-enoyl-CoA. Decanoyl-CoA + FAD <=> trans-Dec-2-enoyl-CoA + FADH2 (R04754, EC 1.3.8.7, 1.3.99.-). Catalysed by acyl-CoA dehydrogenase: PSPPH_2632; acyl-CoA dehydrogenase: PSPPH_1621.
Step 14: trans-Dec-2-enoyl-CoA <=> (S)-Hydroxydecanoyl-CoA. (S)-Hydroxydecanoyl-CoA <=> trans-Dec-2-enoyl-CoA + H2O (R04744, EC 4.2.1.17). Catalysed by enoyl-CoA hydratase: PSPPH_2210; 3-hydroxyacyl-CoA dehydrogenase / enoyl-CoA hydratase / 3-hydroxybutyryl-CoA epimerase / enoyl-CoA isomerase: fadB.
Step 15: (S)-Hydroxydecanoyl-CoA <=> 3-Oxodecanoyl-CoA. Reaction R04743. No gene is listed for this step.
Step 16: 3-Oxodecanoyl-CoA <=> Octanoyl-CoA + Acetyl-CoA. Octanoyl-CoA + Acetyl-CoA <=> CoA + 3-Oxodecanoyl-CoA (R03778, EC 2.3.1.16). Catalysed by acetyl-CoA acyltransferase: fadA.
Step 17: Octanoyl-CoA => trans-Oct-2-enoyl-CoA. Octanoyl-CoA + FAD <=> trans-Oct-2-enoyl-CoA + FADH2 (R03777, EC 1.3.8.7, 1.3.99.-). Catalysed by acyl-CoA dehydrogenase: PSPPH_2632; acyl-CoA dehydrogenase: PSPPH_1621.
Step 18: trans-Oct-2-enoyl-CoA <=> (S)-3-Hydroxyoctanoyl-CoA. (S)-3-Hydroxyoctanoyl-CoA <=> trans-Oct-2-enoyl-CoA + H2O (R04746, EC 4.2.1.17). Catalysed by enoyl-CoA hydratase: PSPPH_2210; 3-hydroxyacyl-CoA dehydrogenase / enoyl-CoA hydratase / 3-hydroxybutyryl-CoA epimerase / enoyl-CoA isomerase: fadB.
Step 19: (S)-3-Hydroxyoctanoyl-CoA <=> 3-Oxooctanoyl-CoA. (S)-3-Hydroxyoctanoyl-CoA + NAD+ <=> 3-Oxooctanoyl-CoA + NADH + H+ (R04745, EC 1.1.1.35). Catalysed by 3-hydroxyacyl-CoA dehydrogenase / enoyl-CoA hydratase / 3-hydroxybutyryl-CoA epimerase / enoyl-CoA isomerase: fadB.
Step 20: 3-Oxooctanoyl-CoA <=> Hexanoyl-CoA + Acetyl-CoA. Hexanoyl-CoA + Acetyl-CoA <=> CoA + 3-Oxooctanoyl-CoA (R04747, EC 2.3.1.16). Catalysed by acetyl-CoA acyltransferase: fadA.
Step 21: Hexanoyl-CoA => trans-Hex-2-enoyl-CoA. Hexanoyl-CoA + FAD <=> trans-Hex-2-enoyl-CoA + FADH2 (R04751, EC 1.3.8.7, 1.3.99.-). Catalysed by acyl-CoA dehydrogenase: PSPPH_2632; acyl-CoA dehydrogenase: PSPPH_1621.
Step 22: trans-Hex-2-enoyl-CoA <=> (S)-Hydroxyhexanoyl-CoA. (S)-Hydroxyhexanoyl-CoA <=> trans-Hex-2-enoyl-CoA + H2O (R04749, EC 4.2.1.17). Catalysed by enoyl-CoA hydratase: PSPPH_2210; 3-hydroxyacyl-CoA dehydrogenase / enoyl-CoA hydratase / 3-hydroxybutyryl-CoA epimerase / enoyl-CoA isomerase: fadB.
Step 23: (S)-Hydroxyhexanoyl-CoA <=> 3-Oxohexanoyl-CoA. (S)-Hydroxyhexanoyl-CoA + NAD+ <=> 3-Oxohexanoyl-CoA + NADH + H+ (R04748, EC 1.1.1.35). Catalysed by 3-hydroxyacyl-CoA dehydrogenase / enoyl-CoA hydratase / 3-hydroxybutyryl-CoA epimerase / enoyl-CoA isomerase: fadB.
Step 24: 3-Oxohexanoyl-CoA <=> Butanoyl-CoA + Acetyl-CoA. Acetyl-CoA + Butanoyl-CoA <=> CoA + 3-Oxohexanoyl-CoA (R01177, EC 2.3.1.16, 2.3.1.9). Catalysed by acetyl-CoA C-acetyltransferase: phbA1 (PSPPH_0850), phbA2 (PSPPH_2209), PSPPH_2436, PSPPH_4650; acetyl-CoA acyltransferase: fadA.
Step 25: Butanoyl-CoA => Crotonoyl-CoA. Butanoyl-CoA + FAD <=> FADH2 + Crotonoyl-CoA (R01175, EC 1.3.8.7, 1.3.99.-). Catalysed by acyl-CoA dehydrogenase: PSPPH_2632; acyl-CoA dehydrogenase: PSPPH_1621.
Step 26: Crotonoyl-CoA <=> (S)-3-Hydroxybutanoyl-CoA. (S)-3-Hydroxybutanoyl-CoA <=> Crotonoyl-CoA + H2O (R03026, EC 4.2.1.17). Catalysed by enoyl-CoA hydratase: PSPPH_2210; 3-hydroxyacyl-CoA dehydrogenase / enoyl-CoA hydratase / 3-hydroxybutyryl-CoA epimerase / enoyl-CoA isomerase: fadB.
Step 27: (S)-3-Hydroxybutanoyl-CoA <=> Acetoacetyl-CoA. (S)-3-Hydroxybutanoyl-CoA + NAD+ <=> Acetoacetyl-CoA + NADH + H+ (R01975, EC 1.1.1.35). Catalysed by 3-hydroxyacyl-CoA dehydrogenase / enoyl-CoA hydratase / 3-hydroxybutyryl-CoA epimerase / enoyl-CoA isomerase: fadB.
Step 28: Acetoacetyl-CoA <=> Acetyl-CoA. 2 Acetyl-CoA <=> CoA + Acetoacetyl-CoA (R00238, EC 2.3.1.16, 2.3.1.9). Catalysed by acetyl-CoA C-acetyltransferase: phbA1, phbA2, PSPPH_2436, PSPPH_4650; acetyl-CoA acyltransferase: fadA.

[Further reactions]
  Hexadecanoic acid <=> Palmitoyl-CoA. ATP + Hexadecanoic acid + CoA <=> AMP + Palmitoyl-CoA + Diphosphate (R01280, EC 6.2.1.3). Catalysed by long-chain-fatty-acid---CoA ligase: fadD1 (PSPPH_1426), fadD2 (PSPPH_1427).
  (S)-3-Hydroxybutanoyl-CoA <=> (R)-3-Hydroxybutanoyl-CoA (R03276, EC 5.1.2.3). Catalysed by 3-hydroxyacyl-CoA dehydrogenase / enoyl-CoA hydratase / 3-hydroxybutyryl-CoA epimerase / enoyl-CoA isomerase: fadB.
  cis,cis-3,6-Dodecadienoyl-CoA <=> trans,cis-Lauro-2,6-dienoyl-CoA (R04756, EC 5.3.3.8). Catalysed by 3-hydroxyacyl-CoA dehydrogenase / enoyl-CoA hydratase / 3-hydroxybutyryl-CoA epimerase / enoyl-CoA isomerase: fadB.
  Primary alcohol <=> Aldehyde. Primary alcohol + NAD+ <=> Aldehyde + NADH + H+ (R00623, EC 1.1.1.1). Catalysed by S-(hydroxymethyl)glutathione dehydrogenase / alcohol dehydrogenase: adhC (PSPPH_3816); alcohol dehydrogenase: adhB (PSPPH_3994).
  Aldehyde <=> Fatty acid. Aldehyde + NAD+ + H2O <=> Fatty acid + NADH + H+ (R00631, EC 1.2.1.3). Catalysed by aldehyde dehydrogenase (NAD+): PSPPH_3324, PSPPH_3466.
  Oxidized rubredoxin => Reduced rubredoxin. 2 Reduced rubredoxin + NAD+ + H+ <=> 2 Oxidized rubredoxin + NADH (R02000, EC 1.18.1.1, 1.18.1.3). Catalysed by 3-phenylpropionate/trans-cinnamate dioxygenase ferredoxin reductase component: PSPPH_2341; rubredoxin---NAD+ reductase: rubB (PSPPH_5110).

[Modules complete in this genome]
  beta-Oxidation, acyl-CoA synthesis (M00086)
  beta-Oxidation (M00087)
